A KEGG organism pathway
Organism: Rahnella aceris Y9602 (Prokaryotes > Bacteria > Enterobacteria > Rahnella)
Derived from the reference map by orthology, which does not show that the pathway is active here.

Reaction sequence 1:
(1) Ascorbate => L-Ascorbate 6-phosphate. Protein N(pi)-phospho-L-histidine + Ascorbate <=> Protein histidine + L-Ascorbate 6-phosphate (R07671, EC 2.7.1.194). Catalysed by ascorbate PTS system EIIA or EIIAB component: Rahaq_0158, Rahaq_0218, Rahaq_1246; ascorbate PTS system EIIB component: Rahaq_0157, Rahaq_0217, Rahaq_1247; ascorbate PTS system EIIC component: Rahaq_0156, Rahaq_0216, Rahaq_1248, Rahaq_4755.
(2) L-Ascorbate 6-phosphate => 3-Dehydro-L-gulonate 6-phosphate. L-Ascorbate 6-phosphate + H2O <=> 3-Dehydro-L-gulonate 6-phosphate (R07677, EC 3.1.1.-). Catalysed by L-ascorbate 6-phosphate lactonase: Rahaq_0215.
(3) 3-Dehydro-L-gulonate 6-phosphate => L-Xylulose 5-phosphate. 3-Dehydro-L-gulonate 6-phosphate + H+ <=> L-Xylulose 5-phosphate + CO2 (R07125, EC 4.1.1.85). Catalysed by 3-dehydro-L-gulonate-6-phosphate decarboxylase: Rahaq_0219.
(4) L-Xylulose 5-phosphate => L-Ribulose 5-phosphate. L-Ribulose 5-phosphate <=> L-Xylulose 5-phosphate (R03244, EC 5.1.3.22). Catalysed by L-ribulose-5-phosphate 3-epimerase: Rahaq_0220.
(5) L-Ribulose 5-phosphate <=> D-Xylulose 5-phosphate (R05850, EC 5.1.3.4). Catalysed by L-ribulose-5-phosphate 4-epimerase: Rahaq_0221, Rahaq_2594.

Reaction sequence 2:
(1) UDP-glucose => UDP-glucuronate. UDP-glucose + H2O + 2 NAD+ <=> UDP-glucuronate + 2 NADH + 2 H+ (R00286, EC 1.1.1.22). Catalysed by UDPglucose 6-dehydrogenase: Rahaq_2646.
(2) UDP-glucuronate <=> UDP-D-galacturonate (R01385, EC 5.1.3.6). Catalysed by UDP-glucuronate 4-epimerase: Rahaq_2645.

Further reactions:
- D-Glucarate <=> 5-Dehydro-4-deoxy-D-glucarate. D-Glucarate <=> 5-Dehydro-4-deoxy-D-glucarate + H2O (R02752, EC 4.2.1.40). Catalysed by glucarate dehydratase: Rahaq_3642.
- 5-Dehydro-4-deoxy-D-glucarate <=> 2-Hydroxy-3-oxopropanoate + Pyruvate. 5-Dehydro-4-deoxy-D-glucarate <=> Pyruvate + 2-Hydroxy-3-oxopropanoate (R02754, EC 4.1.2.20). Catalysed by 2-dehydro-3-deoxyglucarate aldolase: Rahaq_0654.
- 2-Hydroxy-3-oxopropanoate + Pyruvate <=> 2-Dehydro-3-deoxy-D-glucarate (R03277, EC 4.1.2.20). Catalysed by 2-dehydro-3-deoxyglucarate aldolase: Rahaq_0654.
- D-Glucarate <=> 2-Dehydro-3-deoxy-D-glucarate. D-Glucarate <=> 2-Dehydro-3-deoxy-D-glucarate + H2O (R08056, EC 4.2.1.40). Catalysed by glucarate dehydratase: Rahaq_3642.
- 3-Dehydro-L-gulonate <=> (4R,5S)-4,5,6-Trihydroxy-2,3-dioxohexanoate. 3-Dehydro-L-gulonate + NAD+ <=> (4R,5S)-4,5,6-Trihydroxy-2,3-dioxohexanoate + NADH + H+ (R02637, EC 1.1.1.130). Catalysed by 3-dehydro-L-gulonate 2-dehydrogenase: Rahaq_1074.
- 3-Dehydro-L-gulonate <=> (4R,5S)-4,5,6-Trihydroxy-2,3-dioxohexanoate. 3-Dehydro-L-gulonate + NADP+ <=> (4R,5S)-4,5,6-Trihydroxy-2,3-dioxohexanoate + NADPH + H+ (R02639, EC 1.1.1.130). Catalysed by 3-dehydro-L-gulonate 2-dehydrogenase: Rahaq_1074.
- D-Galactarate <=> 5-Dehydro-4-deoxy-D-glucarate. D-Galactarate <=> 5-Dehydro-4-deoxy-D-glucarate + H2O (R05608, EC 4.2.1.42). Catalysed by galactarate dehydratase: Rahaq_0652.

The pathway described above: Ascorbate and aldarate metabolism - Rahnella aceris Y9602
KEGG pathway rah00053
Class: Metabolism > Carbohydrate metabolism

Modules complete in this genome:
- Ascorbate degradation, ascorbate => D-xylulose-5P (M00550)
- UDP-GlcA/GalA biosynthesis, UDP-Glc => UDP-GlcA => UDP-GalA (M00999)
